# Postaxial Polydactyly, Type A10

Organism: Mus musculus
Source: Rat Genome Database disease ontology annotations
Evidence codes: ISO sequence orthology

Genes annotated directly (1):
- 2210408I21Rik (RIKEN cDNA 2210408I21 gene): ISO from OMIM; ISO from ClinVar PMID:25741868

Identifier: DOID:9003540
Synonyms: KIAA0825-RELATED CONDITION; PAPA10
Parent terms: is a Postaxial Polydactyly
